A KEGG organism pathway
Organism: Neochlamydia sp. S13 (Prokaryotes > Bacteria > Chlamydiota > Neochlamydia)
The steps and any description are KEGG's general ones. This genome's genes are matched to them by orthology.

[Reaction sequence 1 (genes listed for only part of it)]
(1) sn-Glycerol 3-phosphate => 1-Acyl-sn-glycerol 3-phosphate. sn-Glycerol 3-phosphate + Acyl-CoA <=> 1-Acyl-sn-glycerol 3-phosphate + CoA (R00851, EC 2.3.1.15). Catalysed by glycerol-3-phosphate O-acyltransferase: NCS13_1_0127.
(2) 1-Acyl-sn-glycerol 3-phosphate => Phosphatidate. Phosphatidate + CoA <=> 1-Acyl-sn-glycerol 3-phosphate + Acyl-CoA (R02241, EC 2.3.1.51). Catalysed by 1-acyl-sn-glycerol-3-phosphate acyltransferase: NCS13_1_1446.
(3) Phosphatidate => 1,2-Diacyl-sn-glycerol. Reaction R02239. No gene is listed for this step.
(4) 1,2-Diacyl-sn-glycerol => Triacylglycerol. Reaction R02251. No gene is listed for this step.

[Further reactions]
- D-Glucose 1-phosphate => UDP-glucose. UTP + D-Glucose 1-phosphate <=> Diphosphate + UDP-glucose (R00289, EC 2.7.7.9). Catalysed by UTP---glucose-1-phosphate uridylyltransferase: NCS13_1_1933.
- Acyl-[acyl-carrier protein] => Acyl phosphate. Acyl-[acyl-carrier protein] + Orthophosphate <=> Acyl phosphate + Acyl-carrier protein (R12240, EC 2.3.1.274). Catalysed by phosphate acyltransferase: NCS13_1_0131.

This pathway is Glycerolipid metabolism - Neochlamydia sp. S13.
KEGG pathway ney00561
Class: Metabolism > Lipid metabolism
